A KEGG organism pathway
Organism: Hoyosella subflava (Prokaryotes > Bacteria > Actinomycetota > Hoyosella)
The steps and any description are KEGG's general ones. This genome's genes are matched to them by orthology.

[Reaction sequence 1]
1. Pantothenate => D-4'-Phosphopantothenate. ATP + Pantothenate <=> ADP + D-4'-Phosphopantothenate (R03018, EC 2.7.1.33). Catalysed by type I pantothenate kinase: coaA (AS9A_3409); type III pantothenate kinase: AS9A_0323.
2. D-4'-Phosphopantothenate => (R)-4'-Phosphopantothenoyl-L-cysteine. CTP + D-4'-Phosphopantothenate + L-Cysteine <=> CMP + Diphosphate + (R)-4'-Phosphopantothenoyl-L-cysteine (R04231, EC 6.3.2.5). Catalysed by phosphopantothenoylcysteine decarboxylase / phosphopantothenate---cysteine ligase: AS9A_1863.
3. (R)-4'-Phosphopantothenoyl-L-cysteine => Pantetheine 4'-phosphate. (R)-4'-Phosphopantothenoyl-L-cysteine <=> Pantetheine 4'-phosphate + CO2 (R03269, EC 4.1.1.36). Catalysed by phosphopantothenoylcysteine decarboxylase / phosphopantothenate---cysteine ligase: AS9A_1863.
4. Pantetheine 4'-phosphate <=> Dephospho-CoA. ATP + Pantetheine 4'-phosphate <=> Diphosphate + Dephospho-CoA (R03035, EC 2.7.7.3). Catalysed by pantetheine-phosphate adenylyltransferase: coaD (AS9A_3160).
5. Dephospho-CoA => CoA. ATP + Dephospho-CoA <=> ADP + CoA (R00130, EC 2.7.1.24). Catalysed by dephospho-CoA kinase: coaE (AS9A_1488).

[Reaction sequence 2 (genes listed for only part of it)]
1. L-Valine <=> 3-Methyl-2-oxobutanoic acid. L-Valine + 2-Oxoglutarate <=> 3-Methyl-2-oxobutanoic acid + L-Glutamate (R01214, EC 2.6.1.42). Catalysed by branched-chain amino acid aminotransferase: AS9A_1266.
2. 3-Methyl-2-oxobutanoic acid => 2-Dehydropantoate. 5,10-Methylenetetrahydrofolate + 3-Methyl-2-oxobutanoic acid + H2O <=> Tetrahydrofolate + 2-Dehydropantoate (R01226, EC 2.1.2.11). Catalysed by 3-methyl-2-oxobutanoate hydroxymethyltransferase: panB (AS9A_1251).
3. 2-Dehydropantoate <=> (R)-Pantoate. Reaction R02472. No gene is listed for this step.
4. New starting compound: L-Aspartate => beta-Alanine. L-Aspartate <=> beta-Alanine + CO2 (R00489, EC 4.1.1.11). Catalysed by aspartate 1-decarboxylase: panD (AS9A_0322).
5. (R)-Pantoate + beta-Alanine => Pantothenate. ATP + (R)-Pantoate + beta-Alanine <=> AMP + Diphosphate + Pantothenate (R02473, EC 6.3.2.1). Catalysed by pantoate--beta-alanine ligase: AS9A_0321.

[Further reactions]
- 3-Aminopropanal => beta-Alanine. 3-Aminopropanal + NAD+ + H2O <=> beta-Alanine + NADH + H+ (R00904, EC 1.2.1.3). Catalysed by aldehyde dehydrogenase (NAD+): AS9A_0791, AS9A_0993, AS9A_2267.
- Pantetheine 4'-phosphate <=> Dephospho-CoA. Dephospho-CoA + H2O <=> Pantetheine 4'-phosphate + AMP (R03036, EC 3.6.1.9). Catalysed by nucleoside triphosphate diphosphatase: AS9A_3477.
- CoA + Apo-[acyl-carrier protein] => Acyl-carrier protein + Adenosine 3',5'-bisphosphate. CoA + Apo-[acyl-carrier protein] <=> Adenosine 3',5'-bisphosphate + Acyl-carrier protein (R01625, EC 2.7.8.7). Catalysed by holo-[acyl-carrier protein] synthase: acpS (AS9A_3619); enterobactin synthetase component D / holo-[acyl-carrier protein] synthase: AS9A_1630.
- Acyl-carrier protein => Pantetheine 4'-phosphate + Apo-[acyl-carrier protein]. Acyl-carrier protein + H2O <=> Pantetheine 4'-phosphate + Apo-[acyl-carrier protein] (R01623, EC 3.1.4.14). Catalysed by [acyl-carrier-protein] phosphodiesterase: AS9A_1629.
- Pyruvate => (S)-2-Acetolactate. (S)-2-Acetolactate + CO2 <=> 2 Pyruvate (R00226, EC 2.2.1.6). Catalysed by acetolactate synthase I/II/III large subunit: AS9A_2505, ilvB (AS9A_3196); acetolactate synthase I/III small subunit: AS9A_3195.
- (S)-2-Acetolactate => (R)-2,3-Dihydroxy-3-methylbutanoate. (R)-2,3-Dihydroxy-3-methylbutanoate + NADP+ <=> (S)-2-Acetolactate + NADPH + H+ (R04439, EC 1.1.1.86). Catalysed by ketol-acid reductoisomerase: ilvC (AS9A_3194).
- (R)-2,3-Dihydroxy-3-methylbutanoate => 3-Methyl-2-oxobutanoic acid. (R)-2,3-Dihydroxy-3-methylbutanoate <=> 3-Methyl-2-oxobutanoic acid + H2O (R04441, EC 4.2.1.9). Catalysed by dihydroxy-acid dehydratase: AS9A_0054, AS9A_3198.
- 3-Ureidopropionate => beta-Alanine. 3-Ureidopropionate + H2O <=> beta-Alanine + CO2 + Ammonia (R00905, EC 3.5.1.6). Catalysed by beta-ureidopropionase: AS9A_2236.
- Pantetheine => Pantetheine 4'-phosphate. ATP + Pantetheine <=> ADP + Pantetheine 4'-phosphate (R02971, EC 2.7.1.33). Catalysed by type I pantothenate kinase: coaA; type III pantothenate kinase: AS9A_0323.
- N-((R)-Pantothenoyl)-L-cysteine => (R)-4'-Phosphopantothenoyl-L-cysteine. ATP + N-((R)-Pantothenoyl)-L-cysteine <=> ADP + (R)-4'-Phosphopantothenoyl-L-cysteine (R04391, EC 2.7.1.33). Catalysed by type I pantothenate kinase: coaA; type III pantothenate kinase: AS9A_0323.

[Compounds on the reference map, across all species]
CoA; Pyruvate; L-Aspartate; Adenosine 3',5'-bisphosphate; L-Cysteine; beta-Alanine; Uracil; 3-Methyl-2-oxobutanoic acid; L-Valine; Acyl-carrier protein; 5,6-Dihydrouracil; (R)-Pantoate; Spermine; Pantetheine; Pantothenate; Dephospho-CoA; 2-Dehydropantoate; (R)-4-Dehydropantoate; (R)-3,3-Dimethylmalate; Pantetheine 4'-phosphate; 3-Ureidopropionate; D-4'-Phosphopantothenate; Apo-[acyl-carrier protein]; N-((R)-Pantothenoyl)-L-cysteine; (R)-2,3-Dihydroxy-3-methylbutanoate; (R)-4'-Phosphopantothenoyl-L-cysteine; 3-Aminopropanal; Pantothenol; (S)-2-Acetolactate; (R)-4-Phosphopantoate

Name of this pathway: Pantothenate and CoA biosynthesis - Hoyosella subflava
KEGG pathway asd00770
Class: Metabolism > Metabolism of cofactors and vitamins

[Modules complete in this genome]
- Valine/isoleucine biosynthesis, pyruvate => valine / 2-oxobutanoate => isoleucine (M00019)
- Coenzyme A biosynthesis, pantothenate => CoA (M00120)

[Related pathways]
- Glycolysis / Gluconeogenesis; Pyrimidine metabolism; Alanine, aspartate and glutamate metabolism; Cysteine and methionine metabolism; Arginine and proline metabolism; beta-Alanine metabolism; Propanoate metabolism
